(R)-mevalonate biosynthesis in Eutrema salsugineum

Class: Metabolic intermediate biosynthesis. Proteins placed by automatic annotation (unreviewed entries).

Sub-pathway: (R)-mevalonate from acetyl-CoA
Step 2 of 3: hydroxymethylglutaryl-CoA synthase (EC 2.3.3.10). Genes: EUTSA_v10028643mg (V4L7I1)
  acetoacetyl-CoA + acetyl-CoA + H2O = (3S)-3-hydroxy-3-methylglutaryl-CoA + CoA + H(+) [RHEA:10188]
Step 3 of 3: hydroxymethylglutaryl-CoA reductase (NADPH) (EC 1.1.1.34). Genes: EUTSA_v10018320mg (V4K8Y1), EUTSA_v10022614mg (V4M3J1)
  (R)-mevalonate + 2 NADP(+) + CoA = (3S)-3-hydroxy-3-methylglutaryl-CoA + 2 NADPH + 2 H(+) [RHEA:15989]

Not placed at a step:
Other members. Genes: EUTSA_v10018320mg (V4KJN7)
